EMBL GEMs Leptospira licerasiae serovar Varillal str VAR 010: Tyrosine, Tryptophan, and Phenylalanine Metabolism
Organism: Leptospira licerasiae serovar Varillal str VAR 010
19 reactions and 26 genes.
The model file names no subsystems; reactions are grouped by the subsystem or pathway that their identifiers have in BiGG, VMH, KEGG or MetaCyc, so a group may be only a fragment of its pathway.

1. 3-deoxy-D-arabino-heptulosonate 7-phosphate synthetase (DDPA), EC 2.5.1.54
   D-Erythrose 4-phosphate + H2O + Phosphoenolpyruvate → 2-Dehydro-3-deoxy-D-arabino-heptonate 7-phosphate + Phosphate  (cytosol)
   Genes: WP_008589845.1

2. 3-dehydroquinate synthase (DHQS), EC 4.2.3.4
   2-Dehydro-3-deoxy-D-arabino-heptonate 7-phosphate → 3-Dehydroquinate + Phosphate  (cytosol)
   Genes: WP_008595530.1

3. 3-dehydroquinate dehydratase, irreversible (DHQTi), EC 4.2.1.10
   3-Dehydroquinate → 3-Dehydroshikimate + H2O  (cytosol)
   Genes: WP_008589927.1

4. Shikimate dehydrogenase (SHK3Dr), EC 1.1.1.282
   3-Dehydroshikimate + H+ + NADPH ⇌ NADP+ + Shikimate  (cytosol)
   Genes: WP_024863916.1

5. Shikimate kinase (SHKK), EC 2.7.1.71
   ATP + Shikimate → ADP + H+ + Shikimate 5-phosphate  (cytosol)
   Genes: WP_008589224.1

6. 3-phosphoshikimate 1-carboxyvinyltransferase (PSCVT), EC 2.5.1.19
   Phosphoenolpyruvate + Shikimate 5-phosphate ⇌ 5-O-(1-Carboxyvinyl)-3-phosphoshikimate + Phosphate  (cytosol)
   Genes: WP_008594260.1

7. Chorismate synthase (CHORS), EC 4.2.3.5
   5-O-(1-Carboxyvinyl)-3-phosphoshikimate → Chorismate + Phosphate  (cytosol)
   Genes: WP_008591789.1

8. Anthranilate synthase (ANS), EC 4.1.3.27
   Chorismate + L-Glutamine → Anthranilate + L-Glutamate + H+ + Pyruvate  (cytosol)
   Genes: WP_008592656.1 or WP_008593529.1 or (WP_008590226.1 and WP_008591653.1) or (WP_008590226.1 and WP_008593529.1) or (WP_008593529.1 and WP_008595741.1)

9. Anthranilate phosphoribosyltransferase (ANPRT), EC 2.4.2.18
   Anthranilate + 5-Phospho-alpha-D-ribose 1-diphosphate → Diphosphate + N-(5-Phospho-D-ribosyl)anthranilate  (cytosol)
   Genes: WP_008592656.1 or WP_008593529.1

10. Phosphoribosylanthranilate isomerase (irreversible) (PRAIi), EC 5.3.1.24
   N-(5-Phospho-D-ribosyl)anthranilate → 1-(2-Carboxyphenylamino)-1-deoxy-D-ribulose 5-phosphate  (cytosol)
   Genes: WP_008591674.1 or WP_008595872.1

11. Indole-3-glycerol-phosphate synthase (IGPS), EC 4.1.1.48
   1-(2-Carboxyphenylamino)-1-deoxy-D-ribulose 5-phosphate + H+ → C'-(3-Indolyl)-glycerol 3-phosphate + CO2 + H2O  (cytosol)
   Genes: WP_008595872.1

12. Tryptophan synthase (indoleglycerol phosphate) (TRPS1), EC 4.2.1.20
   C'-(3-Indolyl)-glycerol 3-phosphate + L-Serine → Glyceraldehyde 3-phosphate + H2O + L-Tryptophan  (cytosol)
   Genes: WP_008592241.1 and WP_008592452.1

13. Tryptophan synthase (indoleglycerol phosphate) (TRPS3), EC 4.2.1.20
   C'-(3-Indolyl)-glycerol 3-phosphate → Glyceraldehyde 3-phosphate + Indole  (cytosol)
   Genes: WP_008592452.1

14. Tryptophan synthase (indole) (TRPS2), EC 4.2.1.20
   Indole + L-Serine → H2O + L-Tryptophan  (cytosol)
   Genes: WP_008592241.1

15. Phenylalanine transaminase (PHETA1), EC 2.6.1.9
   2-Oxoglutarate + L-Phenylalanine ⇌ L-Glutamate + Phenylpyruvate  (cytosol)
   Genes: WP_008589769.1 or WP_008590094.1 or WP_008591557.1 or WP_008592155.1 or WP_008593641.1 or WP_008594706.1 or WP_008594751.1 or WP_008597215.1

16. Tyrosine transaminase (TYRTA), EC 2.6.1.1, 2.6.1.5, 2.6.1.57
   2-Oxoglutarate + L-Tyrosine ⇌ 3-(4-Hydroxyphenyl)pyruvate + L-Glutamate  (cytosol)
   Genes: WP_008589769.1 or WP_008590094.1 or WP_008592155.1 or WP_008593641.1 or WP_008594706.1 or WP_008594751.1 or WP_008597215.1

17. Chorismate mutase (CHORM), EC 5.4.99.5
   Chorismate → Prephenate  (cytosol)
   Genes: WP_008589845.1 or WP_008594080.1

18. Prephenate dehydrogenase (PPND), EC 1.3.1.12
   NAD+ + Prephenate → 3-(4-Hydroxyphenyl)pyruvate + CO2 + NADH  (cytosol)
   Genes: WP_008594260.1 or WP_008597016.1

19. Prephenate dehydratase (PPNDH), EC 4.2.1.91
   H+ + Prephenate → CO2 + H2O + Phenylpyruvate  (cytosol)
   Genes: WP_008594080.1

Genes: WP_008592656.1, WP_008593529.1, WP_008590226.1, WP_008591653.1, WP_008595741.1, WP_008589845.1, WP_008594080.1, WP_008591789.1, WP_008595530.1, WP_008589927.1, WP_008595872.1, WP_008589769.1, WP_008590094.1, WP_008591557.1, WP_008592155.1, WP_008593641.1, WP_008594706.1, WP_008594751.1, WP_008597215.1, WP_008594260.1, WP_008597016.1, WP_008591674.1, WP_024863916.1, WP_008589224.1, WP_008592241.1, WP_008592452.1